# Sulfoquinovose metabolism - Salvia splendens (scarlet sage)
KEGG pathway sspl00566
Organism: Salvia splendens (scarlet sage) (Eukaryotes > Plants > Eudicots > Mint family)
The steps and any description are KEGG's general ones. This genome's genes are matched to them by orthology.

## Sulfoquinovosyldiacylglycerol (SQDG) biosynthesis, glucose-1P => SQDG (module M01048, partly present)
(1) D-Glucose 1-phosphate => UDP-glucose. UTP + D-Glucose 1-phosphate <=> Diphosphate + UDP-glucose (R00289, EC 2.7.7.9). Catalysed by UTP---glucose-1-phosphate uridylyltransferase: 121742047, 121744747.
(2) UDP-glucose => UDP-6-sulfoquinovose. UDP-glucose + Sulfite <=> UDP-6-sulfoquinovose + H2O (R05775, EC 3.13.1.1). Catalysed by UDP-sulfoquinovose synthase: 121780412, 121782579.
(3) UDP-6-sulfoquinovose + 1,2-Diacyl-sn-glycerol => Sulfoquinovosyldiacylglycerol. Reaction R06867. No gene is listed for this step.

## Further reactions
  (2R)-3-Sulfolactate <=> 3-Sulfopyruvate. (2R)-3-Sulfolactate + NAD+ <=> 3-Sulfopyruvate + NADH + H+ (R07136, EC 1.1.1.37). Catalysed by malate dehydrogenase: 121745115, 121751942, 121789165, 121802209, 121802431, 121806229, 121808572, 121811310; malate dehydrogenase: 121761888, 121773209, 121773289, 121774232, 121775998, 121777284, 121780294, 121782869, 121785006, 121786070, 121802610, 121803934, 121805371, 121806703.
